# Glycine, serine and threonine metabolism - Actinomyces capricornis
KEGG pathway acap00260
Organism: Actinomyces capricornis (Prokaryotes > Bacteria > Actinomycetota > Actinomyces)
Genes are placed on KEGG's reference pathway by orthology. The organism may not use every step.
Class: Metabolism > Amino acid metabolism

Serine is derived from 3-phospho-D-glycerate, an intermediate of glycolysis, and glycine is derived from serine. Threonine is an essential amino acid, which animals cannot synthesize. In bacteria and plants, threonine is derived from aspartate.

## Threonine biosynthesis, aspartate => homoserine => threonine (module M00018, complete in this genome)
1) L-Aspartate => 4-Phospho-L-aspartate. ATP + L-Aspartate <=> ADP + 4-Phospho-L-aspartate (R00480, EC 2.7.2.4). Catalysed by aspartate kinase: MANAM107_12600.
2) 4-Phospho-L-aspartate => L-Aspartate 4-semialdehyde. L-Aspartate 4-semialdehyde + Orthophosphate + NADP+ <=> 4-Phospho-L-aspartate + NADPH + H+ (R02291, EC 1.2.1.11). Catalysed by aspartate-semialdehyde dehydrogenase: asd (MANAM107_12610).
3) L-Aspartate 4-semialdehyde <=> L-Homoserine. L-Homoserine + NAD+ <=> L-Aspartate 4-semialdehyde + NADH + H+ (R01773, EC 1.1.1.3). Catalysed by homoserine dehydrogenase: thrA (MANAM107_04020). Alternatively: L-Homoserine + NADP+ <=> L-Aspartate 4-semialdehyde + NADPH + H+ (R01775, EC 1.1.1.3). Catalysed by homoserine dehydrogenase: thrA.
4) L-Homoserine => O-Phospho-L-homoserine. ATP + L-Homoserine <=> ADP + O-Phospho-L-homoserine (R01771, EC 2.7.1.39). Catalysed by homoserine kinase: thrB (MANAM107_04010).
5) O-Phospho-L-homoserine => L-Threonine. O-Phospho-L-homoserine + H2O <=> L-Threonine + Orthophosphate (R01466, EC 4.2.3.1). Catalysed by threonine synthase: thrC (MANAM107_11420).

## Serine biosynthesis, glycerate-3P => serine (module M00020, complete in this genome)
1) 3-Phospho-D-glycerate <=> 3-Phosphonooxypyruvate. 3-Phospho-D-glycerate + NAD+ <=> 3-Phosphonooxypyruvate + NADH + H+ (R01513, EC 1.1.1.95). Catalysed by D-3-phosphoglycerate dehydrogenase / 2-oxoglutarate reductase: MANAM107_11530.
2) 3-Phosphonooxypyruvate <=> O-Phospho-L-serine. O-Phospho-L-serine + 2-Oxoglutarate <=> 3-Phosphonooxypyruvate + L-Glutamate (R04173, EC 2.6.1.52). Catalysed by phosphoserine aminotransferase: serC (MANAM107_11520).
3) O-Phospho-L-serine => L-Serine. O-Phospho-L-serine + H2O <=> L-Serine + Orthophosphate (R00582, EC 3.1.3.3). Catalysed by phosphoserine phosphatase: serB (MANAM107_21880).

## Glycine cleavage system (module M00621, complete in this genome)
1) Glycine + Lipoylprotein <=> [Protein]-S8-aminomethyldihydrolipoyllysine + CO2 (R03425, EC 1.4.4.2). Catalysed by glycine cleavage system P protein (glycine dehydrogenase): gcvP (MANAM107_20230).
2) [Protein]-S8-aminomethyldihydrolipoyllysine + Tetrahydrofolate <=> Dihydrolipoylprotein + 5,10-Methylenetetrahydrofolate + Ammonia (R04125, EC 2.1.2.10). Catalysed by glycine cleavage system T protein (aminomethyltransferase): gcvT (MANAM107_20220).
3) Dihydrolipoylprotein => Lipoylprotein. Dihydrolipoylprotein + NAD+ <=> Lipoylprotein + NADH + H+ (R03815, EC 1.8.1.4). Catalysed by dihydrolipoyl dehydrogenase: pdhD (MANAM107_24650).
4) From the substrate of step 2: Glycine + Tetrahydrofolate => Ammonia + 5,10-Methylenetetrahydrofolate. Glycine + Tetrahydrofolate + NAD+ <=> 5,10-Methylenetetrahydrofolate + Ammonia + CO2 + NADH + H+ (R01221, EC 1.4.1.27). Catalysed by glycine cleavage system P protein (glycine dehydrogenase): gcvP; dihydrolipoyl dehydrogenase: pdhD; glycine cleavage system T protein (aminomethyltransferase): gcvT; glycine cleavage system H protein: gcvH (MANAM107_20210).

## Further reactions
  Glycine <=> L-Serine. 5,10-Methylenetetrahydrofolate + Glycine + H2O <=> Tetrahydrofolate + L-Serine (R00945, EC 2.1.2.1). Catalysed by glycine hydroxymethyltransferase: glyA (MANAM107_18030).
  L-Serine => Pyruvate. L-Serine <=> Pyruvate + Ammonia (R00220, EC 4.3.1.17, 4.3.1.19). Catalysed by L-serine dehydratase: sdaA (MANAM107_10110); threonine dehydratase: ilvA (MANAM107_07250), MANAM107_15350.
  Glycine <=> L-2-Amino-3-oxobutanoic acid. Acetyl-CoA + Glycine <=> CoA + L-2-Amino-3-oxobutanoic acid (R00371, EC 2.3.1.29). Catalysed by glycine C-acetyltransferase: kbl (MANAM107_10720).
  Glycine => Guanidinoacetate. L-Arginine + Glycine <=> L-Ornithine + Guanidinoacetate (R00565, EC 2.1.4.1). Catalysed by glycine amidinotransferase: MANAM107_24090.
  L-Threonine => 2-Oxobutanoate. L-Threonine <=> 2-Oxobutanoate + Ammonia (R00996, EC 4.3.1.19). Catalysed by threonine dehydratase: ilvA, MANAM107_15350.
  L-Threonine => L-2-Amino-3-oxobutanoic acid. L-Threonine + NAD+ <=> L-2-Amino-3-oxobutanoic acid + NADH + H+ (R01465, EC 1.1.1.103). Catalysed by threonine 3-dehydrogenase: tdh (MANAM107_10710).
  L-Serine => L-Tryptophan. L-Serine + Indoleglycerol phosphate <=> L-Tryptophan + D-Glyceraldehyde 3-phosphate + H2O (R02722, EC 4.2.1.20). Catalysed by tryptophan synthase alpha chain: trpA (MANAM107_21400); tryptophan synthase beta chain: MANAM107_21410.
  D-Glycerate => 2-Phospho-D-glycerate. D-Glycerate + ATP <=> 2-Phospho-D-glycerate + ADP (R08572, EC 2.7.1.165). Catalysed by glycerate 2-kinase: MANAM107_12260, garK (MANAM107_22280).
  2-Phospho-D-glycerate <=> 3-Phospho-D-glycerate (R01518, EC 5.4.2.11). Catalysed by 2,3-bisphosphoglycerate-dependent phosphoglycerate mutase: gpmA (MANAM107_13730).

## Compounds on the reference map, across all species
CO2; Ammonia; Pyruvate; Glycine; Glyoxylate; L-Aspartate; L-Serine; L-Tryptophan; L-Cysteine; Tetrahydrofolate; 2-Oxobutanoate; Choline; 5,10-Methylenetetrahydrofolate; Hydroxypyruvate; L-Threonine; 3-Phospho-D-glycerate; Sarcosine; D-Glycerate; L-Homoserine; Creatine; 5-Aminolevulinate; L-Aspartate 4-semialdehyde; Methylglyoxal; Betaine aldehyde; Guanidinoacetate; 2-Phospho-D-glycerate; Betaine; D-Serine; 1,3-Diaminopropane; O-Phospho-L-serine; N,N-Dimethylglycine; O-Phospho-L-homoserine; [Protein]-S8-aminomethyldihydrolipoyllysine; Aminoacetone; Lipoylprotein; L-Cystathionine; Phosphatidylserine; Dihydrolipoylprotein; 4-Phospho-L-aspartate; (R)-1-Aminopropan-2-ol; 3-Phosphonooxypyruvate; L-2,4-Diaminobutanoate; L-2-Amino-3-oxobutanoic acid; L-Allothreonine; Ectoine; N(gamma)-Acetyldiaminobutyrate; 5-Hydroxyectoine; N(alpha)-Acetyl-L-2,4-diaminobutyrate

## Modules complete in this genome
  Serine biosynthesis, glycerate-3P => serine (M00020)
  Threonine biosynthesis, aspartate => homoserine => threonine (M00018)
  Glycine cleavage system (M00621)

## Related pathways
  Glycolysis / Gluconeogenesis; Citrate cycle (TCA cycle); Purine metabolism; Alanine, aspartate and glutamate metabolism; Cysteine and methionine metabolism; Valine, leucine and isoleucine biosynthesis; Lysine biosynthesis; Arginine and proline metabolism; Cyanoamino acid metabolism; D-Amino acid metabolism; Glycerophospholipid metabolism; Sphingolipid metabolism; Pyruvate metabolism; Glyoxylate and dicarboxylate metabolism; Propanoate metabolism; Methane metabolism; Porphyrin metabolism; Sulfur metabolism
